Phosphatidylethanolamine biosynthesis in Nocardia tenerifensis

Class: Phospholipid metabolism. Proteins placed by automatic annotation (unreviewed entries).

Sub-pathway: phosphatidylethanolamine from CDP-diacylglycerol
Step 2 of 2: phosphatidylserine decarboxylase (EC 4.1.1.65). Genes: psd (DFR70_104223, A0A318K629)
  a 1,2-diacyl-sn-glycero-3-phospho-L-serine + H(+) = a 1,2-diacyl-sn-glycero-3-phosphoethanolamine + CO2 [RHEA:20828]
